Organism: Brassica napus
Source: MapMan bin assignment (PLAZA 5.0)

Genes assigned to this bin (6):
A03p05240 A06p45950 A10p25920 C03p06030 C07p29640 C09p65000

MapMan bin: RNA biosynthesis > RNA polymerase II-dependent transcription > RNA polymerase-II phosphorylation/dephosphorylation > group-III phosphatase
Identifier: 15.3.2.4
Parent bin: RNA biosynthesis > RNA polymerase II-dependent transcription > RNA polymerase-II phosphorylation/dephosphorylation
